Organism: Caldimonas brevitalea. Proteins placed by automatic annotation (unreviewed entries).

Sub-pathway: protein N(6)-(lipoyl)lysine from octanoyl-[acyl-carrier-protein]
Step 1 of 2: lipoyl(octanoyl) transferase (EC 2.3.1.181). Genes: lipB (AAW51_0909, A0A0G3BM09)
  octanoyl-[ACP] + L-lysyl-[protein] = N(6)-octanoyl-L-lysyl-[protein] + holo-[ACP] + H(+) [RHEA:17665]
Step 2 of 2: lipoyl synthase (EC 2.8.1.8). Genes: lipA (AAW51_0908, A0A0G3BDV5)
  [[Fe-S] cluster scaffold protein carrying a second [4Fe-4S](2+) cluster] + N(6)-octanoyl-L-lysyl-[protein] + 2 oxidized [2Fe-2S]-[ferredoxin] + 2 S-adenosyl-L-methionine + 4 H(+) = [[Fe-S] cluster scaffold protein] + N(6)-[(R)-dihydrolipoyl]-L-lysyl-[protein] + 4 Fe(3+) + 2 hydrogen sulfide + 2 5'-deoxyadenosine + 2 L-methionine + 2 reduced [2Fe-2S]-[ferredoxin] [RHEA:16585]

Pathway: protein lipoylation via endogenous pathway (protein modification) in Caldimonas brevitalea.
